glycine cleavage

Organism: Panicum hallii
Source: PhalliiCyc enzyme list, placed on PMN pathways by enzyme name (computationally predicted pathway/genome database)

Steps:
1. glycine + a [glycine-cleavage complex H protein] N6-[(R)-lipoyl]-L-lysine + H+ <=> a [glycine-cleavage complex H protein] N6-aminomethyldihydrolipoyl-L-lysine + CO2 (EC 1.4.4.2; GCVP-RXN)
   enzyme: glycine decarboxylase, encoded by Pahal.5G185200
   follows step 3
2. a [glycine-cleavage complex H protein] N6-aminomethyldihydrolipoyl-L-lysine + a tetrahydrofolate <=> a [glycine-cleavage complex H protein] N6-dihydrolipoyl-L-lysine + a 5,10-methylenetetrahydrofolate + ammonium (EC 2.1.2.10; GCVT-RXN)
   enzyme: aminomethyltransferase, encoded by Pahal.7G296800
3. a [glycine-cleavage complex H protein] N6-dihydrolipoyl-L-lysine + NAD+ <=> a [glycine-cleavage complex H protein] N6-[(R)-lipoyl]-L-lysine + NADH + H+ (EC 1.8.1.4; RXN-8629)
   no enzyme is linked to this step in the database

Genes (2): Pahal.5G185200, Pahal.7G296800

Identifier: GLYCLEAV-PWY
Synonyms: glycine cleavage system; glycine decarboxylase complex; gcv system; glycine cleavage complex
Pathway class: Glycine Degradation
Evidence in the reference record: experimental

Summary (from the reference record of this pathway):
General Background 2-oxo acid dehydrogenase complexes convert 2-oxo acids to the corresponding acyl-CoA derivatives and produce NADH and CO2 in an irreversible reaction. Five members of this family are known at present, including the pyruvate dehydrogenase complex (PDHC), the 2-oxoglutarate dehydrogenase complex (OGDHC), the branched-chain α-keto acid dehydrogenase complex (BCDHC), the glycine cleavage complex (GDHC - this pathway), and the acetoin dehydrogenase complex (ADHC). They all function at strategic points in (usually aerobic) catabolic pathways and are subject to stringent control [PMID 9655933]. With the exception of GDHC, the 2-oxo acid dehydrogenase complexes share a common structure. They consist of three main components, namely a 2-oxo acid dehydrogenase (E1), a dihydrolipoamide acyltransferase (E2), and dihydrolipoamide dehydrogenase (E3). In Gram-positive bacteria and mitochondria, the E1 component is a heterodimer composed of two subunits, while in Gram-negative bacteria it is made of a single type of subunit. In all cases described so far, many copies of each subunit assemble to form the full complex. For example, the Escherichia coli K-12 pyruvate dehydrogenase comprises 24, 24, and 12 units of the E1, E2, and E3 components, respectively. The core of the complex is made of either 24 (Gram-negative bacteria) or 60 (mitochondria) E2 units, which contain the lipoyl active site in the form of lipoyllysine, as well as binding sites for the other two subunits. E1, which contains a thiamine diphosphate cofactor, catalyzes the binding of the 2-oxo acid to the lipoyl group of E2, which then transfers an acyl group (the nature of the acyl group depends on the particular enzyme) to coenzyme A, forming an acyl-CoA. During this transfer, the lipoyl group is reduced to dihydrolipoyl. E3 then transfers the protons to NAD, forming NADH and restoring the dihydrolipoyllysine group back to lipoyllysine. Cryoelectron microscopy of PDHC from Geobacillus stearothermophilus [PMID 12411477] and ox kidney [PMID 11752427] has revealed that the E2 inner core is surrounded by an outer shell of E1 and E3 components, with the lipoyl domains confined to the annular space between them where they must make successive journeys between the three types of active sites (E1-E3), which are physically far apart [PMID 12795594]. About This Pathway In eukaryotes the mitochondrial glycine cleavage complex (glycine decarboxylase complex) is a loosely-associated multienzyme complex that catalyzes the oxidative cleavage of glycine to carbon dioxide, ammonia, and a methylene group, in a multistep reaction (in [PMID 15791207]). The methylene group, carried by 5,10-methylenetetrahydropteroyl mono-L-glutamate, enters cellular one-carbon metabolism. In mammals, it is the primary pathway for glycine catabolism [PMID 6402507]. The glycine cleavage complex is composed of four different proteins: the P-protein (EC 1.4.4.2, glycine dehydrogenase (aminomethyl-transferring)); the T-protein (EC 2.1.2.10, aminomethyltransferase); the L-protein (EC 1.8.1.4, dihydrolipoyl dehydrogenase); and the H-protein (lipoyl-carrier protein, a non-enzyme that contains a lipoyl group that interacts successively with the three other components of the complex during the enzymatic reactions. The L-protein (also known as the E3 component) also participates in the pyruvate decarboxylation to acetyl CoA, the 2-oxoglutarate decarboxylation to succinyl-CoA, and the 2-oxoisovalerate decarboxylation to isobutanoyl-CoA multienzyme systems. In plants, this complex is known as the glycine decarboxylase complex and functions in photorespiration. Its components from the mitochondria of Pisum sativum (pea) leaf have been extensively studied [PMID 3080433] and reviewed in [PMID 11286922]. In vertebrates, the components of the glycine cleavage complex from Gallus gallus (chicken) have been well studied [PMID 1993704, 1526969, 1993703]. The glycine cleavage complex is also present in bacteria as shown here for the Escherichia coli glycine cleavage system [PMID 11495998]. In addition, components of the glycine cleavage complex have been characterized in archaea including the T-protein from Pyrococcus horikoshii [PMID 15272174] and the L-protein from halophilic archaebacteria [PMID 6426463, 8655478] (although the role of the L-protein in glycine metabolism in halophiles is unclear [PMID 8655478]). In yeast, studies have been done on the regulation of genes encoding components of the glycine cleavage complex [PMID 12702322]. In humans, non-ketotic hyperglycinemia results from deficiency-causing mutations in the genes encoding P-protein, or T-protein. This autosomal recessively inherited disorder results in accumulation of large amounts of glycine in body fluids such as plasma and cerebrospinal fluid, causing severe neurological symptoms [PMID 16450403] and in [PMID 16051266]. Mutations in gene DLD that encodes L-protein can result in lipoamide dehydrogenase deficiency, a disease with multiple physiological symptoms and significant morbidity [PMID 9934985]. Crystal structures of the components of the glycine cleavage complex have been determined from plant, animal, and bacterial sources. References include: P-protein [PMID 15791207], T-protein [PMID 15272174, 16051266], L-protein [PMID 10806386], and H-protein [PMID 10806386]. The reactions of the glycine cleavage complex are reversible, and also provide a route for glycine biosynthesis (see MetaCyc pathway glycine biosynthesis II).
